# RNA processing > RNA 3'-end processing > mRNA polyadenylation > Cleavage Factor I (CF-Im) complex > component CPFS6/CFIm68

Organism: Miscanthus sinensis
Source: MapMan bin assignment (PLAZA 5.0)

Genes assigned to this bin (4):
Misin07G215100, Misin13G195600, Misin07G214900, Misin13G195500

Identifier: 16.3.1.4.2
Parent bin: RNA processing > RNA 3'-end processing > mRNA polyadenylation > Cleavage Factor I (CF-Im) complex
